Organism: Actinokineospora cianjurensis. Proteins placed by automatic annotation (unreviewed entries).

Other members. Genes: CLV68_2048 (A0A421BAX6)

Pathway: phytoene biosynthesis (carotenoid biosynthesis) in Actinokineospora cianjurensis.
